External stimuli response > pathogen > pattern-triggered immunity (PTI) network > fungal elicitor response
Oropetium thomaeum, MapMan bin assignment (PLAZA 5.0)

Identifier: 26.9.1.2
Parent bin: External stimuli response > pathogen > pattern-triggered immunity (PTI) network
Child terms with annotated genes: External stimuli response > pathogen > pattern-triggered immunity (PTI) network > fungal elicitor response > CERK1-LYK5 chitin receptor complex (2); External stimuli response > pathogen > pattern-triggered immunity (PTI) network > fungal elicitor response > chitin receptor protein kinase (CEBiP) (2); External stimuli response > pathogen > pattern-triggered immunity (PTI) network > fungal elicitor response > protein kinase (PBL27/RLCK185) (4)

External stimuli response > pathogen > pattern-triggered immunity (PTI) network > fungal elicitor response > CERK1-LYK5 chitin receptor complex (2):
Ot_Chr2_gn32941, Ot_Chr9_g14643

External stimuli response > pathogen > pattern-triggered immunity (PTI) network > fungal elicitor response > chitin receptor protein kinase (CEBiP) (2):
Ot_Chr2_g06472, Ot_Chr4_g22659

External stimuli response > pathogen > pattern-triggered immunity (PTI) network > fungal elicitor response > protein kinase (PBL27/RLCK185) (4):
Ot_Chr6_gn36713, Ot_Chr7_g10105, Ot_Chr5_g05286, Ot_Chr1_gn30526
